L-cysteine biosynthesis in Anaerovirgula multivorans

Class: Amino-acid biosynthesis. Proteins placed by automatic annotation (unreviewed entries).

Sub-pathway: L-cysteine from L-serine
Step 1 of 2: serine O-acetyltransferase (EC 2.3.1.30). Genes: SAMN05446037_100923 (A0A239E278)
  L-serine + acetyl-CoA = O-acetyl-L-serine + CoA [RHEA:24560]
Step 2 of 2: cysteine synthase (EC 2.5.1.47). Genes: SAMN05446037_103142 (A0A239J0V1), SAMN05446037_103836 (A0A239JS75)
  O-acetyl-L-serine + hydrogen sulfide = L-cysteine + acetate [RHEA:14829]
